Organism: Propionibacterium freudenreichii subsp. shermanii CIRM-BIA1. Proteins placed by automatic annotation (unreviewed entries).

Sub-pathway: L-tryptophan from chorismate
Step 1 of 5: anthranilate synthase (EC 4.1.3.27). Genes: trpE (PFREUD_11910, D7GDV2)
  chorismate + L-glutamine = anthranilate + pyruvate + L-glutamate + H(+) [RHEA:21732]
Step 2 of 5: anthranilate phosphoribosyltransferase (EC 2.4.2.18). Genes: trpD (PFREUD_15830, D7GEX0)
  N-(5-phospho-beta-D-ribosyl)anthranilate + diphosphate = 5-phospho-alpha-D-ribose 1-diphosphate + anthranilate [RHEA:11768]
Step 4 of 5: indole-3-glycerol-phosphate synthase (EC 4.1.1.48). Genes: trpC (PFREUD_11900, D7GDV1)
  1-(2-carboxyphenylamino)-1-deoxy-D-ribulose 5-phosphate + H(+) = (1S,2R)-1-C-(indol-3-yl)glycerol 3-phosphate + CO2 + H2O [RHEA:23476]
Step 5 of 5: tryptophan synthase (EC 4.2.1.20). Genes: trpA (PFREUD_11880, D7GDU9), trpB (PFREUD_11890, D7GDV0), trpB2 (PFREUD_14220, D7GEG0)
  (1S,2R)-1-C-(indol-3-yl)glycerol 3-phosphate + L-serine = D-glyceraldehyde 3-phosphate + L-tryptophan + H2O [RHEA:10532]

Pathway: L-tryptophan biosynthesis (amino-acid biosynthesis) in Propionibacterium freudenreichii subsp. shermanii CIRM-BIA1.
